Selenocysteinyl-tRNA(Sec) biosynthesis in Lysobacter capsici AZ78

Class: Aminoacyl-tRNA biosynthesis. Proteins placed by automatic annotation (unreviewed entries).

Sub-pathway: L-seryl-tRNA(Sec) from L-serine and tRNA(Sec)
Step 1 of 1: serine--tRNA ligase (EC 6.1.1.11). Genes: serS (AZ78_0863, A0A108U696)
  tRNA(Ser) + L-serine + ATP = L-seryl-tRNA(Ser) + AMP + diphosphate + H(+) [RHEA:12292]
  tRNA(Sec) + L-serine + ATP = L-seryl-tRNA(Sec) + AMP + diphosphate + H(+) [RHEA:42580]
